GMP biosynthesis in Embleya hyalina

Class: Purine metabolism. Proteins placed by automatic annotation (unreviewed entries).

Sub-pathway: GMP from XMP (L-Gln route)
Step 1 of 1: GMP synthase (glutamine-hydrolyzing) (EC 6.3.5.2). Genes: guaA (EHYA_03134, A0A401YLG8)
  XMP + L-glutamine + ATP + H2O = GMP + L-glutamate + AMP + diphosphate + 2 H(+) [RHEA:11680]
